EMBL GEMs Acidovorax radicis N35: Oxidative Phosphorylation
Organism: Acidovorax radicis N35
27 reactions and 45 genes.
The model file names no subsystems; reactions are grouped by the subsystem or pathway that their identifiers have in BiGG, VMH, KEGG or MetaCyc, so a group may be only a fragment of its pathway.

1. Calcium transport via ABC system, EC 3.6.3.8
   ATP [cytosol] + H2O [cytosol] + Calcium [extracellular space] -> ADP [cytosol] + Calcium [cytosol] + H+ [cytosol] + Phosphate [cytosol]
   Genes: WP_010457991.1

2. Cytochrome oxidase bd (ubiquinol-8: 2 protons) (periplasm)
   2 H+ [cytosol] + 0.5 O2 [cytosol] + Ubiquinol-8 [cytosol] -> H2O [cytosol] + Ubiquinone-8 [cytosol] + 2 H+ [periplasm]
   Genes: WP_010460110.1 and WP_010460113.1

3. Cytochrome oxidase bo3 (ubiquinol-8: 2.5 protons)
   2.5 H+ [cytosol] + 0.5 O2 [cytosol] + Ubiquinol-8 [cytosol] -> H2O [cytosol] + Ubiquinone-8 [cytosol] + 2.5 H+ [extracellular space]
   Genes: WP_010460212.1 and WP_010460214.1 and WP_010460216.1 and WP_029413509.1

4. Cytochrome oxidase bo3 (ubiquinol-8: 4 protons) (periplasm)
   4 H+ [cytosol] + 0.5 O2 [cytosol] + Ubiquinol-8 [cytosol] -> H2O [cytosol] + Ubiquinone-8 [cytosol] + 4 H+ [periplasm]
   Genes: WP_010460212.1 and WP_010460214.1 and WP_010460216.1 and WP_029413509.1

5. Glucose dehydrogenase (ubiquinone-8 as acceptor) (periplasm)
   Ubiquinone-8 [cytosol] + D-Glucose [periplasm] + H2O [periplasm] -> Ubiquinol-8 [cytosol] + D-Gluconate [periplasm] + H+ [periplasm]
   Genes: WP_029412901.1

6. L-Lactate dehydrogenase (ubiquinone), EC 1.1.2.3
   L-Lactate + Ubiquinone-8 -> Pyruvate + Ubiquinol-8  (cytosol)
   Genes: WP_010463628.1 or WP_029414035.1

7. NADH dehydrogenase (ubiquinone-8 )
   H+ + Nicotinamide adenine dinucleotide - reduced + Ubiquinone-8 -> Nicotinamide adenine dinucleotide + Ubiquinol-8  (cytosol)
   Genes: WP_010467093.1

8. NADPH Quinone Reductase (Ubiquinone-8)
   H+ + Nicotinamide adenine dinucleotide phosphate - reduced + Ubiquinone-8 -> Nicotinamide adenine dinucleotide phosphate + Ubiquinol-8  (cytosol)
   Genes: WP_010461065.1 or WP_010463435.1

9. NAD transhydrogenase, EC 1.6.1.3
   Nicotinamide adenine dinucleotide + Nicotinamide adenine dinucleotide phosphate - reduced -> Nicotinamide adenine dinucleotide - reduced + Nicotinamide adenine dinucleotide phosphate  (cytosol)
   Genes: WP_010464279.1 and WP_010464280.1

10. Nitrate reductase (Ubiquinol-8)
   2 H+ [cytosol] + Nitrate [cytosol] + Ubiquinol-8 [cytosol] -> H2O [cytosol] + Nitrite [cytosol] + Ubiquinone-8 [cytosol] + 2 H+ [extracellular space]
   Genes: WP_010463001.1 and WP_010463002.1 and WP_010463003.1 and WP_010463004.1

11. Nitrite Reductase (NADH), EC 1.7.1.4
   5 H+ + 3 Nicotinamide adenine dinucleotide - reduced + Nitrite -> 2 H2O + 3 Nicotinamide adenine dinucleotide + Ammonium  (cytosol)
   Genes: (WP_010459998.1 and WP_010460002.1) or (WP_010465830.1 and WP_010465831.1)

12. Nitrate reductase (Ubiquinol-8) (periplasm)
   2 H+ [cytosol] + Nitrate [cytosol] + Ubiquinol-8 [cytosol] -> H2O [cytosol] + Nitrite [cytosol] + Ubiquinone-8 [cytosol] + 2 H+ [periplasm]
   Genes: WP_010463001.1 and WP_010463002.1 and WP_010463003.1 and WP_010463004.1

13. QRr
   H+ + Nicotinamide adenine dinucleotide phosphate - reduced + Ubiquinone -> Nicotinamide adenine dinucleotide phosphate + Ubiquinol  (cytosol)
   Genes: WP_010463930.1

14. Succinate dehyrdogenase
   Flavin adenine dinucleotide reduced + Ubiquinone-8 -> Flavin adenine dinucleotide oxidized + Ubiquinol-8  (cytosol)
   Genes: WP_010460189.1 and WP_010460190.1 and WP_010460192.1 and WP_010460194.1

15. Succinate dehydrogenase (irreversible)
   Ubiquinone-8 + Succinate -> Fumarate + Ubiquinol-8  (cytosol)
   Genes: WP_010460189.1 and WP_010460190.1 and WP_010460192.1 and WP_010460194.1

16. NAD(P) transhydrogenase, EC 1.6.1.1
   Nicotinamide adenine dinucleotide - reduced [cytosol] + Nicotinamide adenine dinucleotide phosphate [cytosol] + 2 H+ [extracellular space] -> 2 H+ [cytosol] + Nicotinamide adenine dinucleotide [cytosol] + Nicotinamide adenine dinucleotide phosphate - reduced [cytosol]
   Genes: WP_010464279.1 and WP_010464280.1

17. NAD(P) transhydrogenase (periplasm), EC 1.6.1.1
   Nicotinamide adenine dinucleotide - reduced [cytosol] + Nicotinamide adenine dinucleotide phosphate [cytosol] + 2 H+ [periplasm] -> 2 H+ [cytosol] + Nicotinamide adenine dinucleotide [cytosol] + Nicotinamide adenine dinucleotide phosphate - reduced [cytosol]
   Genes: WP_010464279.1 and WP_010464280.1

18. Thioredoxin reductase (NADPH), EC 1.8.1.9
   H+ + Nicotinamide adenine dinucleotide phosphate - reduced + Oxidized thioredoxin -> Nicotinamide adenine dinucleotide phosphate + Reduced thioredoxin  (cytosol)
   Genes: WP_010458028.1 or WP_010461089.1 or WP_010461258.1 or WP_010462715.1 or WP_010463482.1 or WP_010464066.1 or WP_010464251.1 or (WP_008906761.1 and WP_010463482.1) or (WP_010462715.1 and WP_010463482.1) or (WP_010463482.1 and WP_010464251.1)

19. CYO1a
   2 H+ [cytosol] + 2 Ferricytochrome c [cytosol] + Ubiquinol [cytosol] -> 2 H+ [extracellular space] + 2 Ferrocytochrome c C42H53FeN8O6S2 [cytosol] + Ubiquinone [cytosol]

20. CYO1b
   0.5 O2 + 2 Ferrocytochrome c C42H53FeN8O6S2 -> H2O + 2 Ferricytochrome c  (cytosol)
   Genes: (WP_010459318.1 and WP_010459324.1 and WP_029413213.1 and WP_029413216.1) or (WP_010460653.1 and WP_010460654.1 and WP_010460656.1 and WP_010460658.1)

21. Dimethyl sulfoxide reductase (Demethylmenaquinol 8)
   2-Demethylmenaquinol 8 [cytosol] + Dimethyl sulfoxide [extracellular space] -> 2-Demethylmenaquinone 8 [cytosol] + Dimethyl sulfide [extracellular space] + H2O [extracellular space]

22. NADH dehydrogenase (demethylmenaquinone-8 & 0 protons)
   2-Demethylmenaquinone 8 + H+ + Nicotinamide adenine dinucleotide - reduced -> 2-Demethylmenaquinol 8 + Nicotinamide adenine dinucleotide  (cytosol)
   Genes: WP_010467093.1

23. L-Lactate dehydrogenase (menaquinone), EC 1.1.2.3
   L-Lactate + Menaquinone 8 -> Menaquinol 8 + Pyruvate  (cytosol)
   Genes: WP_010463628.1 or WP_029414035.1

24. Nitrate reductase (Menaquinol-8)
   2 H+ [cytosol] + Menaquinol 8 [cytosol] + Nitrate [cytosol] -> H2O [cytosol] + Menaquinone 8 [cytosol] + Nitrite [cytosol] + 2 H+ [extracellular space]
   Genes: WP_010463001.1 and WP_010463002.1 and WP_010463003.1 and WP_010463004.1

25. NADH dehydrogenase (menaquinone-8 & 0 protons)
   H+ + Menaquinone 8 + Nicotinamide adenine dinucleotide - reduced -> Menaquinol 8 + Nicotinamide adenine dinucleotide  (cytosol)
   Genes: WP_010459786.1 or WP_010467093.1

26. Nitrate reductase (Menaquinol-8) (periplasm)
   2 H+ [cytosol] + Menaquinol 8 [cytosol] + Nitrate [cytosol] -> H2O [cytosol] + Menaquinone 8 [cytosol] + Nitrite [cytosol] + 2 H+ [periplasm]
   Genes: WP_010463001.1 and WP_010463002.1 and WP_010463003.1 and WP_010463004.1

27. NADPH Quinone Reductase (Menaquinone-8)
   H+ + Menaquinone 8 + Nicotinamide adenine dinucleotide phosphate - reduced -> Menaquinol 8 + Nicotinamide adenine dinucleotide phosphate  (cytosol)
   Genes: WP_010459786.1

Genes: WP_010457991.1, WP_010459318.1, WP_010459324.1, WP_029413213.1, WP_029413216.1, WP_010460653.1, WP_010460654.1, WP_010460656.1, WP_010460658.1, WP_010460110.1, WP_010460113.1, WP_010460212.1, WP_010460214.1, WP_010460216.1, WP_029413509.1, WP_029412901.1, WP_010463628.1, WP_029414035.1, WP_010459786.1, WP_010467093.1, WP_010461065.1, WP_010463435.1, WP_010464279.1, WP_010464280.1, WP_010463001.1, WP_010463002.1, WP_010463003.1, WP_010463004.1, WP_010459998.1, WP_010460002.1, WP_010465830.1, WP_010465831.1, WP_010463930.1, WP_010460189.1, WP_010460190.1, WP_010460192.1, WP_010460194.1, WP_010458028.1, WP_010461089.1, WP_010461258.1, WP_010462715.1, WP_010463482.1, WP_010464066.1, WP_010464251.1, WP_008906761.1